Pathway: Caprolactam degradation - Providencia sp. TYF-12
KEGG pathway prov00930
Organism: Providencia sp. TYF-12 (Prokaryotes > Bacteria > Enterobacteria > Providencia)
Derived from the reference map by orthology, which does not show that the pathway is active here.
Only part of this genome's gene assignments is listed here.
Class: Metabolism > Xenobiotics biodegradation and metabolism

## Reactions
5-Carboxy-2-pentenoyl-CoA => (3S)-3-Hydroxyadipyl-CoA. 5-Carboxy-2-pentenoyl-CoA + H2O <=> (3S)-3-Hydroxyadipyl-CoA (R06942, EC 4.2.1.17). Catalysed by enoyl-CoA hydratase: paaF (ABE954_01245); 3-hydroxyacyl-CoA dehydrogenase / enoyl-CoA hydratase / 3-hydroxybutyryl-CoA epimerase: fadJ (ABE954_08535); 3-hydroxyacyl-CoA dehydrogenase / enoyl-CoA hydratase / 3-hydroxybutyryl-CoA epimerase / enoyl-CoA isomerase: fadB (ABE954_02945).
(3S)-3-Hydroxyadipyl-CoA => 3-Oxoadipyl-CoA. (3S)-3-Hydroxyadipyl-CoA + NAD+ <=> 3-Oxoadipyl-CoA + NADH + H+ (R06941, EC 1.1.1.35). Catalysed by 3-hydroxyacyl-CoA dehydrogenase / enoyl-CoA hydratase / 3-hydroxybutyryl-CoA epimerase: fadJ; 3-hydroxyacyl-CoA dehydrogenase / enoyl-CoA hydratase / 3-hydroxybutyryl-CoA epimerase / enoyl-CoA isomerase: fadB.
